# Chloroalkane and chloroalkene degradation - Veillonella orientalis
KEGG pathway vor00625
Organism: Veillonella orientalis (Prokaryotes > Bacteria > other Bacillota > Veillonella)
Projected from a reference pathway through KEGG orthologs, so not all of it need apply to this organism.
Class: Metabolism > Xenobiotics biodegradation and metabolism

Reactions:
- Chloroacetaldehyde => Chloroacetic acid. Chloroacetaldehyde + NAD+ + H2O <=> Chloroacetic acid + NADH + H+ (R05286, EC 1.2.1.3). Catalysed by aldehyde dehydrogenase (NAD+): VEIS_13660.
- trans-3-Chloroallyl aldehyde => trans-3-Chloroacrylic acid. trans-3-Chloroallyl aldehyde + H2O <=> trans-3-Chloroacrylic acid + 2 H+ (R05237, EC 1.2.1.3). Catalysed by aldehyde dehydrogenase (NAD+): VEIS_13660.
- cis-3-Chloroallyl aldehyde => cis-3-Chloroacrylic acid. cis-3-Chloroallyl aldehyde + H2O <=> cis-3-Chloroacrylic acid + 2 H+ (R05238, EC 1.2.1.3). Catalysed by aldehyde dehydrogenase (NAD+): VEIS_13660.
